Menaquinone biosynthesis in Methylobacterium tarhaniae

Class: Quinol/quinone metabolism. Proteins placed by automatic annotation (unreviewed entries).

Sub-pathway: menaquinol from 1,4-dihydroxy-2-naphthoate
Step 2 of 2: demethylmenaquinone methyltransferase (EC 2.1.1.163); 2-methoxy-6-polyprenyl-1,4-benzoquinol methylase (EC 2.1.1.201). Genes: ubiE (VQ03_10360, A0A0J6VTW1)
  a 2-demethylmenaquinol + S-adenosyl-L-methionine = a menaquinol + S-adenosyl-L-homocysteine + H(+) [RHEA:42640]
  a 2-methoxy-6-(all-trans-polyprenyl)benzene-1,4-diol + S-adenosyl-L-methionine = a 5-methoxy-2-methyl-3-(all-trans-polyprenyl)benzene-1,4-diol + S-adenosyl-L-homocysteine + H(+) [RHEA:28286]
